Cysteine Metabolism in Hymenobacter psychrotolerans DSM 18569
Subsystem of EMBL GEMs Hymenobacter psychrotolerans DSM 18569, a genome-scale metabolic model of Hymenobacter psychrotolerans DSM 18569. It holds 14 reactions and 15 genes.
The model file names no subsystems; reactions are grouped by the subsystem or pathway that their identifiers have in BiGG, VMH, KEGG or MetaCyc, so a group may be only a fragment of its pathway.

1. Alanyl aminopeptidase (cys-gly), EC 3.4.13.18
   Cys-Gly + H2O → L-Cysteine + Glycine  (cytosol)
   Genes: WP_073280866.1 or WP_073281875.1 or WP_073284047.1 or WP_073288431.1

2. Cysteine synthase  Thiosulfate, EC 2.5.1.47, 2.5.1.49, 4.2.99.8
   O-Acetyl-L-serine + Reduced thioredoxin + Thiosulfate ⇌ Acetate + L-Cysteine + H+ + Sulfite + Oxidized thioredoxin  (cytosol)
   Genes: WP_073286441.1

3. Cysteine Desulfhydrase, EC 4.4.1.8
   L-Cysteine + H2O → Hydrogen sulfide + Ammonium + Pyruvate  (cytosol)
   Genes: WP_073280753.1 or WP_073281451.1 or WP_073287376.1

4. Cysteine synthase, EC 2.5.1.65
   O-Acetyl-L-serine + Hydrogen sulfide → Acetate + L-Cysteine + H+  (cytosol)
   Genes: WP_073286441.1

5. Cysteine desulfurase
   L-Cysteine → L-Alanine + Sulfur  (cytosol)
   Genes: WP_073284047.1

6. Cysteine synthase, EC 2.5.1.47, 2.5.1.65
   O-Acetyl-L-serine + Hydrogen sulfide → Acetate + L-Cysteine  (cytosol)
   Genes: WP_073286441.1

7. Sulfite reductase  NADPH2, EC 1.8.1.2
   5 H+ + 3 NADPH + Sulfite → 3 H2O + Hydrogen sulfide + 3 NADP+  (cytosol)

8. Sulfate adenyltransferase, EC 2.7.7.4
   ATP + GTP + H2O + Sulfate → Adenosine 5'-phosphosulfate + GDP + Phosphate + Diphosphate  (cytosol)
   Genes: WP_073281267.1

9. Adenylyl-sulfate kinase, EC 2.7.1.25
   Adenosine 5'-phosphosulfate + ATP → ADP + H+ + 3'-Phosphoadenylyl sulfate  (cytosol)
   Genes: WP_073281217.1

10. Phosphoadenylyl-sulfate reductase (thioredoxin), EC 1.8.4.8
   3'-Phosphoadenylyl sulfate + Reduced thioredoxin → 2 H+ + Adenosine 3',5'-bisphosphate + Sulfite + Oxidized thioredoxin  (cytosol)
   Genes: WP_044003005.1

11. 3',5'-bisphosphate nucleotidase, EC 3.1.3.7
   H2O + Adenosine 3',5'-bisphosphate → AMP + Phosphate  (cytosol)
   Genes: WP_084548825.1

12. Serine O-acetyltransferase, EC 2.3.1.30
   Acetyl-CoA + L-Serine ⇌ O-Acetyl-L-serine + CoA  (cytosol)
   Genes: WP_073287370.1 or WP_084549079.1

13. O-acetyl-L-serine sulfhydrylase, EC 2.5.1.47
   O-Acetyl-L-serine + Thiosulfate → Acetate + S-Sulfo-L-cysteine  (cytosol)
   Genes: WP_073282015.1 or WP_073286441.1

14. S-sulfo-L-cysteine sulfite lyase
   2 Reduced glutathione + S-Sulfo-L-cysteine → L-Cysteine + Oxidized glutathione + H+ + Sulfite  (cytosol)